Organism: Populus trichocarpa
Source: MapMan bin assignment (PLAZA 5.0)

VAMP7-group component (13):
LOC7491109 LOC18110906 LOC7458377 LOC7493202 LOC18103896 LOC7467961 LOC7460516 LOC7481781 LOC7470073 LOC7469529 LOC7488622 LOC7468649 LOC7486902

YKT6-group component (2):
LOC7485224, LOC7493409

SEC22-group component (3):
- LOC18094700 (25.3 kDa vesicle transport protein)
- LOC7461944 (25.3 kDa vesicle transport protein)
- LOC7484384 (25.3 kDa vesicle transport protein)

MapMan bin: Vesicle trafficking > post-Golgi trafficking > target membrane fusion > membrane fusion complexes > R-type SNARE longin components
Identifier: 22.3.5.1.5
Parent bin: Vesicle trafficking > post-Golgi trafficking > target membrane fusion > membrane fusion complexes
Child terms with annotated genes: Vesicle trafficking > post-Golgi trafficking > target membrane fusion > membrane fusion complexes > R-type SNARE longin components > VAMP7-group component (13); Vesicle trafficking > post-Golgi trafficking > target membrane fusion > membrane fusion complexes > R-type SNARE longin components > YKT6-group component (2); Vesicle trafficking > post-Golgi trafficking > target membrane fusion > membrane fusion complexes > R-type SNARE longin components > SEC22-group component (3)
